Non-phosphorylated Entner-Doudoroff pathway in Ornithinimicrobium avium AMA3305

Genome GCF_003351765.1 (Actinomycetota); 9 of 11 orthologous groups present.

- Gdh, Glucose 1-dehydrogenase (COG1063; EC 1.1.1.47): DV701_RS00970 (WP_202863587.1, 355 aa), DV701_RS00975 (WP_114926706.1, 345 aa), DV701_RS07730 (WP_114927795.1, 350 aa), DV701_RS12980 (WP_114928824.1, 394 aa), DV701_RS13005 (WP_114928829.1, 341 aa), DV701_RS17950 (WP_114930405.1, 341 aa)
  (1) D-glucose + NADP(+) = D-glucono-1,5-lactone + NADPH + H(+). (2) D-glucose + NAD(+) = D-glucono-1,5-lactone + NADH + H(+)
- Gld, Glucose 1-dehydrogenase (COG2303; EC 1.1.5.9): DV701_RS03420 (WP_114927079.1, 589 aa), DV701_RS10105 (WP_114928189.1, 584 aa), DV701_RS11720 (WP_114931073.1, 575 aa)
  a quinone + D-glucose = D-glucono-1,5-lactone + a quinol
- GntK, Gluconate kinase (COG3265; EC 2.7.1.12): DV701_RS09075 (WP_228254958.1, 183 aa)
  D-gluconate + ATP = 6-phospho-D-gluconate + ADP + H(+)
- GntF, Gluconate kinase (COG1070; EC 2.7.1.12): DV701_RS00965 (WP_114926705.1, 472 aa), DV701_RS18560 (WP_202863567.1, 212 aa), DV701_RS18565 (WP_202863568.1, 323 aa)
  D-gluconate + ATP = 6-phospho-D-gluconate + ADP + H(+)
- Gad, Gluconate dehydratase (COG4948; EC 4.2.1.39): DV701_RS03430 (WP_202863618.1, 367 aa), DV701_RS14870 (WP_228255371.1, 336 aa)
  D-gluconate = 2-dehydro-3-deoxy-D-gluconate + H2O
- CutA, Glyceraldehyde dehydrogenase large chain (COG1529; EC 1.2.99.8): DV701_RS02655 (WP_114926958.1, 829 aa), DV701_RS12695 (WP_114928739.1, 812 aa)
  D-glyceraldehyde + A + H2O = (R)-glycerate + AH2 + H(+)
- CutB, Glyceraldehyde dehydrogenase medium chain (COG1319; EC 1.2.99.8): DV701_RS02660 (WP_114926959.1, 286 aa), DV701_RS12685 (WP_114928737.1, 299 aa)
  D-glyceraldehyde + A + H2O = (R)-glycerate + AH2 + H(+)
- CutC, Glyceraldehyde dehydrogenase small chain (COG2080; EC 1.2.99.8): DV701_RS02650 (WP_114926957.1, 161 aa), DV701_RS12690 (WP_114928738.1, 186 aa)
  D-glyceraldehyde + A + H2O = (R)-glycerate + AH2 + H(+)
- GarK, Glycerate 2-kinase (COG1929; EC 2.7.1.165): DV701_RS05240 (WP_114927366.1, 366 aa), DV701_RS09505 (WP_114928086.1, 306 aa)
  (R)-glycerate + ATP = (2R)-2-phosphoglycerate + ADP + H(+)
Not found in this genome: Gnl (COG3386), GckA (COG2379)
